Peptidoglycan biosynthesis in Merismopedia glauca CCAP 1448/3

Class: Cell wall biogenesis. Proteins placed by automatic annotation (unreviewed entries).

Member: D-alanine--D-alanine ligase (EC 6.3.2.4). Genes: ddl (C7B64_08610, A0A2T1C537)
  2 D-alanine + ATP = D-alanyl-D-alanine + ADP + phosphate + H(+) [RHEA:11224]
Member: UDP-N-acetylmuramate dehydrogenase (EC 1.3.1.98). Genes: murB (C7B64_16805, A0A2T1C0F1)
  UDP-N-acetyl-alpha-D-muramate + NADP(+) = UDP-N-acetyl-3-O-(1-carboxyvinyl)-alpha-D-glucosamine + NADPH + H(+) [RHEA:12248]
Member: glutamate racemase (EC 5.1.1.3). Genes: murI (C7B64_06935, A0A2T1C6L3)
  L-glutamate = D-glutamate [RHEA:12813]
Member: UDP-N-acetylmuramoyl-L-alanine--D-glutamate ligase (EC 6.3.2.9). Genes: murD (C7B64_14235, A0A2T1C1U1)
  UDP-N-acetyl-alpha-D-muramoyl-L-alanine + D-glutamate + ATP = UDP-N-acetyl-alpha-D-muramoyl-L-alanyl-D-glutamate + ADP + phosphate + H(+) [RHEA:16429]
Member: UDP-N-acetylglucosamine 1-carboxyvinyltransferase (EC 2.5.1.7). Genes: murA (C7B64_18340, A0A2T1BZJ7)
  phosphoenolpyruvate + UDP-N-acetyl-alpha-D-glucosamine = UDP-N-acetyl-3-O-(1-carboxyvinyl)-alpha-D-glucosamine + phosphate [RHEA:18681]
Member: UDP-N-acetylmuramate--L-alanine ligase (EC 6.3.2.8). Genes: murC (C7B64_16810, A0A2T1C0F2)
  UDP-N-acetyl-alpha-D-muramate + L-alanine + ATP = UDP-N-acetyl-alpha-D-muramoyl-L-alanine + ADP + phosphate + H(+) [RHEA:23372]
Member: UDP-N-acetylmuramoyl-L-alanyl-D-glutamate--2,6-diaminopimelate ligase (EC 6.3.2.13). Genes: murE (C7B64_09190, A0A2T1C4Q3)
  UDP-N-acetyl-alpha-D-muramoyl-L-alanyl-D-glutamate + meso-2,6-diaminopimelate + ATP = UDP-N-acetyl-alpha-D-muramoyl-L-alanyl-gamma-D-glutamyl-meso-2,6-diaminopimelate + ADP + phosphate + H(+) [RHEA:23676]
Member: peptidoglycan glycosyltransferase (EC 2.4.99.28). Genes: rodA (C7B64_14075, A0A2T1C2A9)
  [GlcNAc-(1->4)-Mur2Ac(oyl-L-Ala-gamma-D-Glu-L-Lys-D-Ala-D-Ala)](n)-di-trans,octa-cis-undecaprenyl diphosphate + beta-D-GlcNAc-(1->4)-Mur2Ac(oyl-L-Ala-gamma-D-Glu-L-Lys-D-Ala-D-Ala)-di-trans,octa-cis-undecaprenyl diphosphate = [GlcNAc-(1->4)-Mur2Ac(oyl-L-Ala-gamma-D-Glu-L-Lys-D-Ala-D-Ala)](n+1)-di-trans,octa-cis-undecaprenyl diphosphate + di-trans,octa-cis-undecaprenyl diphosphate + H(+) [RHEA:23708]
Member: UDP-N-acetylmuramoyl-tripeptide--D-alanyl-D-alanine ligase (EC 6.3.2.10). Genes: murF (C7B64_09675, A0A2T1C4M5)
  D-alanyl-D-alanine + UDP-N-acetyl-alpha-D-muramoyl-L-alanyl-gamma-D-glutamyl-meso-2,6-diaminopimelate + ATP = UDP-N-acetyl-alpha-D-muramoyl-L-alanyl-gamma-D-glutamyl-meso-2,6-diaminopimeloyl-D-alanyl-D-alanine + ADP + phosphate + H(+) [RHEA:28374]
Member: phospho-N-acetylmuramoyl-pentapeptide-transferase (EC 2.7.8.13). Genes: mraY (C7B64_15640, A0A2T1C0Y7)
  UDP-N-acetyl-alpha-D-muramoyl-L-alanyl-gamma-D-glutamyl-meso-2,6-diaminopimeloyl-D-alanyl-D-alanine + di-trans,octa-cis-undecaprenyl phosphate = di-trans,octa-cis-undecaprenyl diphospho-N-acetyl-alpha-D-muramoyl-L-alanyl-D-glutamyl-meso-2,6-diaminopimeloyl-D-alanyl-D-alanine + UMP [RHEA:28386]
Member: undecaprenyldiphospho-muramoylpentapeptide beta-N-acetylglucosaminyltransferase (EC 2.4.1.227). Genes: murG (C7B64_09140, A0A2T1C591)
  di-trans,octa-cis-undecaprenyl diphospho-N-acetyl-alpha-D-muramoyl-L-alanyl-D-glutamyl-meso-2,6-diaminopimeloyl-D-alanyl-D-alanine + UDP-N-acetyl-alpha-D-glucosamine = di-trans,octa-cis-undecaprenyl diphospho-[N-acetyl-alpha-D-glucosaminyl-(1->4)]-N-acetyl-alpha-D-muramoyl-L-alanyl-D-glutamyl-meso-2,6-diaminopimeloyl-D-alanyl-D-alanine + UDP + H(+) [RHEA:31227]
Member: lipid II isoglutaminyl synthase (glutamine-hydrolyzing) (EC 6.3.5.13); glutaminase (EC 3.5.1.2). Genes: gatD (C7B64_21645, A0A2T1BY19)
  beta-D-GlcNAc-(1->4)-Mur2Ac(oyl-L-Ala-gamma-D-Glu-L-Lys-D-Ala-D-Ala)-di-trans,octa-cis-undecaprenyl diphosphate + L-glutamine + ATP + H2O = beta-D-GlcNAc-(1->4)-Mur2Ac(oyl-L-Ala-D-isoglutaminyl-L-Lys-D-Ala-D-Ala)-di-trans,octa-cis-undecaprenyl diphosphate + L-glutamate + ADP + phosphate + H(+) [RHEA:57928]
  L-glutamine + H2O = L-glutamate + NH4(+) [RHEA:15889]
Member: lipid II isoglutaminyl synthase (glutamine-hydrolyzing) (EC 6.3.5.13). Genes: murT (C7B64_20195, A0A2T1BYV6)
  beta-D-GlcNAc-(1->4)-Mur2Ac(oyl-L-Ala-gamma-D-Glu-L-Lys-D-Ala-D-Ala)-di-trans,octa-cis-undecaprenyl diphosphate + L-glutamine + ATP + H2O = beta-D-GlcNAc-(1->4)-Mur2Ac(oyl-L-Ala-D-isoglutaminyl-L-Lys-D-Ala-D-Ala)-di-trans,octa-cis-undecaprenyl diphosphate + L-glutamate + ADP + phosphate + H(+) [RHEA:57928]
  beta-D-GlcNAc-(1->4)-Mur2Ac(oyl-L-Ala-gamma-D-O-P-Glu-L-Lys-D-Ala-D-Ala)-di-trans,octa-cis-undecaprenyl diphosphate + NH4(+) = beta-D-GlcNAc-(1->4)-Mur2Ac(oyl-L-Ala-D-isoglutaminyl-L-Lys-D-Ala-D-Ala)-di-trans,octa-cis-undecaprenyl diphosphate + phosphate + H(+) [RHEA:57932]
  beta-D-GlcNAc-(1->4)-Mur2Ac(oyl-L-Ala-gamma-D-Glu-L-Lys-D-Ala-D-Ala)-di-trans,octa-cis-undecaprenyl diphosphate + ATP = beta-D-GlcNAc-(1->4)-Mur2Ac(oyl-L-Ala-gamma-D-O-P-Glu-L-Lys-D-Ala-D-Ala)-di-trans,octa-cis-undecaprenyl diphosphate + ADP [RHEA:59488]
Other members. Genes: C7B64_23090 (A0A2T1BX58), C7B64_20205 (A0A2T1BYI4), mviN (C7B64_16310, A0A2T1C0Y5)
